Hydrogen sulfide biosynthesis in Vibrio ezurae NBRC 102218

Class: Sulfur metabolism. Proteins placed by automatic annotation (unreviewed entries).

Sub-pathway: sulfite from sulfate
Step 1 of 3: sulfate adenylyltransferase (EC 2.7.7.4). Genes: cysN (VEZ01S_21_00100, U3B348), cysD (VEZ01S_21_00110, U3CP23)
  sulfate + ATP + H(+) = adenosine 5'-phosphosulfate + diphosphate [RHEA:18133]
Step 2 of 3: adenylyl-sulfate kinase (EC 2.7.1.25). Genes: cysC (VEZ01S_21_00080, U3B1N7)
  adenosine 5'-phosphosulfate + ATP = 3'-phosphoadenylyl sulfate + ADP + H(+) [RHEA:24152]
Step 3 of 3: phosphoadenylyl-sulfate reductase (thioredoxin) (EC 1.8.4.8). Genes: cysH (VEZ01S_56_00320, U3B7G3)
  [thioredoxin]-disulfide + sulfite + adenosine 3',5'-bisphosphate + 2 H(+) = [thioredoxin]-dithiol + 3'-phosphoadenylyl sulfate [RHEA:11724]

Sub-pathway: hydrogen sulfide from sulfite (NADPH route)
Step 1 of 1: assimilatory sulfite reductase (NADPH) (EC 1.8.1.2). Genes: cysI (VEZ01S_56_00310, U3AN77), cysJ (VEZ01S_56_00300, U3B5Y8)
  hydrogen sulfide + 3 NADP(+) + 3 H2O = sulfite + 3 NADPH + 4 H(+) [RHEA:13801]
